AGORA2 Ardenticatena maritima 110S: Pyruvate metabolism
Organism: Ardenticatena maritima 110S
15 reactions and 15 genes.

- Aminoacetaldehyde + H2O + NAD+ ⇌ Glycine + 2 H+ + NADH in the cytosol. aldehyde dehydrogenase (aminoacetaldehyde, nad[c]) (EC 1.2.1.3), encoded by ARMA_RS15335.
- Acetyl-CoA + Carboxybiotin-carboxyl-carrier protein → Holocarboxylase (biotin covalent bound to Lys residue of apoC) + Malonyl-CoA in the cytosol. Acetyl-CoA:carbon-dioxide ligase (ADP-forming) (EC 6.4.1.2), encoded by ARMA_RS08990 and ARMA_RS08990.
- Acetyl phosphate + H2O → Acetate + H+ + phosphate in the cytosol. acylphosphatase (2) (EC 3.6.1.7), encoded by ARMA_RS15540.
- CO2 + NADH + Succinyl-CoA → 2-Oxoglutarate + CoA + NAD+ in the cytosol. 2-Oxogluterate synthase (EC 1.2.4.2, 1.8.1.4, 2.3.1.61), encoded by ARMA_RS11360.
- D-Glyceraldehyde + H+ + NADH ⇌ Glycerol + NAD+ in the cytosol. alcohol dehydrogenase (glycerol) (EC 1.1.1.1), encoded by ARMA_RS12485.
- H2O + (R)-S-lactoylglutathionate(1-) → Reduced glutathione + H+ + D-lactate in the cytosol. Hydroxyacylglutathione Hydrolase (EC 3.1.2.6), encoded by ARMA_RS12820 or ARMA_RS11490.
- H2O + (S)-lactaldehyde + NAD+ → 2 H+ + L-lactate + NADH in the cytosol. Lactaldehyde Dehydrogenase (EC 1.2.1.22), encoded by ARMA_RS06270.
- 2 Ferricytochrome c + L-lactate → 2 Ferrocytochrome C + 2 H+ + Pyruvate in the cytosol. L-Lactate dehydrogenase, irreversible, encoded by ARMA_RS08395.
- Acetyl-CoA + CO2 + Reduced ferredoxin ⇌ CoA + Oxidized ferredoxin + H+ + Pyruvate in the cytosol. Pyruvate-flavodoxin oxidoreductase (EC 1.2.7.-) (EC 1.2.7.1), encoded by ARMA_RS13070.
- L-lactate + Ubiquinone-8 → Pyruvate + Ubiquinol-8 in the cytosol. L-Lactate dehydrogenase (ubiquinone) (EC 1.1.2.3), encoded by ARMA_RS08395.
- L-lactate + Menaquinone 8 → Menaquinol 8 + Pyruvate in the cytosol. L-Lactate dehydrogenase (menaquinone) (EC 1.1.2.3), encoded by ARMA_RS08395.
- L-malate + NADP+ → CO2 + NADPH + Pyruvate in the cytosol. Malic Enzyme (NADP) (EC 1.1.1.40), encoded by ARMA_RS13960.
- H+ + Oxaloacetate + phosphate ⇌ CO2 + H2O + Phosphoenolpyruvate in the cytosol. phosphoenolpyruvate carboxylase, reversible (EC 4.1.1.31), encoded by ARMA_RS14060.
- glycerone + Phosphoenolpyruvate → Dihydroxyacetone phosphate + Pyruvate in the cytosol. Dihydroxyacetone phosphotransferase (EC 2.7.1.121), encoded by ARMA_RS15950 or ARMA_RS15955.
- Dihydroxyacetone phosphate → methylglyoxal + phosphate in the cytosol. Methylglyoxal Synthase (EC 4.2.3.3), encoded by ARMA_RS01835.